Viral life cycle - HIV-1 - Pseudomonas wayambapalatensis
KEGG pathway pwy03250
Organism: Pseudomonas wayambapalatensis (Prokaryotes > Bacteria > other Gammaproteobacteria > Pseudomonas)
The steps and any description are KEGG's general ones. This genome's genes are matched to them by orthology.
Class: Genetic Information Processing > Information processing in viruses

Genes
* HU734_018665: peptidylprolyl isomerase [K03767; EC 5.2.1.8]
